EMBL GEMs Psychromonas ingrahamii 37: Exchange and demand reactions
Organism: Psychromonas ingrahamii 37
232 reactions.

Boundary reactions, extracellular space, both ways: D-Glucose; H2O; 2,3-diaminopropionate; H+; Bicarbonate; 2-Phosphoglycolate; L-Leucine; 3 Hydroxyphenylacetic acid; 3-Hydroxypropanoate; L-alanine-D-glutamate-meso-2,6-diaminoheptanedioate; 4-Hydroxyphenylacetaldehyde; L-Alanine; Chloride; L-alanine-D-glutamate-meso-2,6-diaminoheptanedioate-D-alanine; 5-Dehydro-D-gluconate; 5-Methylthio-D-ribose; Dextrin; L-Arabinose; 4-Aminobutanoate; Acetaldehyde; N-Acetyl-D-galactosamine 1-phosphate; N-Acetyl-D-glucosamine 1-phosphate; N-Acetyl-D-glucosamine; Acetate; Choline; Phosphate; O-Acetyl-L-serine; Adenosine; Inosine; Ammonium; Adenine; Agmatine; L-Malate; D-Alanyl-D-alanine; L-Asparagine; L-Cysteine; D-Alanine; L-Glutamine; Glycine; L-Serine; L-Threonine; L-Arginine; AMP; Cys-Gly; Maltose; Amylose (n=300 repeat units, alpha-1,4-glc); N-Acetyl-D-glucosamine(anhydrous)N-Acetylmuramic acid; D Arabinose; Fe3+; L-Lysine; Ornithine; L-Aspartate; L-Phenylalanine; Arsenite; Arsenate; Potassium; L-Proline; Cellobiose; Methanol; Alpha Methyl D glucoside; Beta Methylglucoside; Butyrate (n-C4:0); Benzoate; Calcium; N,N'-diacetylchitobiose; Citrate; Magnesium; Mn2+; Co2+; Zinc; Succinate; Formate; Cold adapted KDO(2)-lipid (A); Oxalate; CMP; CO2; Core oligosaccharide lipid A; L-Carnitine; Cu2+; Hydrogen cyanide; Cyanate; O2; L-Glutamate; Cytidine; Diacetyl; Deoxyadenosine; Deoxyinosine; DAMP; Decanoate (n-C10:0); DCMP; Deoxycytidine; DGMP; Deoxyguanosine; DIMP; D-Lactate; Dimethyl sulfide; Dimethyl sulfoxide; D-Serine; DTMP; DUMP; Deoxyuridine; 1-deoxy-D-xylulose; Ethanolamine; Ethanesulfonate; Ethanol; H2; Formaldehyde; Fe2+; Enterochelin; Fe-enterobactin; Formamide; D-Fructose; Fumarate; D-Glucose 1-phosphate; Sn-Glycero-3-phosphocholine; Sn-Glycero-3-phosphoethanolamine; Glycerophosphoglycerol; Sn-Glycero-3-phospho-1-inositol; Glycerophosphoserine; Alpha-D-Galactose 1-phosphate; D-Galactose; Beta D-Galactose; Galactitol; Reduced glutathione; D-Gluconate; D-Glucuronate 1-phosphate; D-Glucuronate; Glycerol 3-phosphate; Glycine betaine; Glycerol 2-phosphate; Glycolate; Glycogen (n=1500 repeat units) (glc alpha 1,4/6 glc); Glycerol; 4-Amino-4-deoxy-L-arabinose modified core oligosaccharide lipid A (G. metallireducens, variant 1); GMP; Guanosine; Hydrogen peroxide; Hydrogen sulfide; Protoheme; L-Histidine; L-Homoserine; 4-Hydroxyphenylacetate; Hypoxanthine; Hexanoate (n-C6:0); Taurine; Isobutyrate; L-Isoleucine; IMP; Indole; Myo-Inositol.

Boundary reactions, extracellular space, both ways: Isethionic acid; KDO(2)-lipid IV(A); Lactose; L-alanine-L-glutamate; KDO(2)-lipid (A); L-Lactate; Laminaribiose; Laminarin (n=30 repeat units, beta -1,3 glc); Maltoheptaose; Melibiose; L-Methionine; D-Mannitol; Molybdate; Undecaprenyl diphosphate; Methanesulfonate; Nitrous oxide; Nicotinate; NMN; Nitrite; UMP; N Ribosylnicotinamide C11H15N2O5; Nitrate; Nitric oxide; Uridine; (O16 antigen)x4 core oligosaccharide lipid A; Octanoate (n-C8:0); Phenylacetaldehyde; Phenylacetic acid; Propanal; Propionate (n-C3:0); Phenylpropanoate; L-Prolinylglycine; Putrescine; Pyruvate; Quinate; UDPglucose; Sulfate; L-Tryptophan; L-Tyrosine; L-Valine; Raffinose; Spermidine; Thiocyanate; UDPgalactose; Urea; D-Ribose; Salmochelin-S2-Fe-III; Salmochelin-S4-Fe-III; Salmochelin-S4; Salmochelin-SX; Sulfite; Sulfur; Sucrose; D-tartrate; Tetrathionate; Thiamin; Thymidine; Trimethylamine; Trimethylamine N-oxide; Toluene; Trehalose; Thiosulfate; Tyramine; UDP-N-acetyl-D-glucosamine; Undecaprenyl phosphate; UDP-N-acetyl-D-galactosamine; UDP-D-glucuronate; Uracil; Xanthine; Xanthosine 5'-phosphate; Xanthosine; Xylan (4 backbone units, 1 glcur side chain); D-Xylose.

Boundary reactions, cytosol, leaves the system: 2-Octaprenyl-6-hydroxyphenol; P-Cresol; 4-Hydroxy-benzyl alcohol; 5'-deoxyribose; Bis-molybdopterin guanine dinucleotide; Heme O; 4-hydroxy-5-methyl-3(2H)-furanone; Lipoate (protein bound); Siroheme.